A KEGG organism pathway
Organism: Magnetospira sp. QH-2 (Prokaryotes > Bacteria > Alphaproteobacteria > Magnetospira)
Derived from the reference map by orthology, which does not show that the pathway is active here.

Genes:
- rppH (MGMAQ_3019): RNA pyrophosphohydrolase [K08311; EC 3.6.1.-]
- rne (MGMAQ_2469): Ribonuclease E [K08300; EC 3.1.26.12]
- eno (MGMAQ_2056): Enolase (2-phosphoglycerate dehydratase) (2-phospho-D-glycerate hydro-lyase) [K01689; EC 4.2.1.11]
- pnp (MGMAQ_3924): Polynucleotide phosphorylase (PNPase) [K00962; EC 2.7.7.8]
- MGMAQ_3046: Putative ATP-dependent RNA helicase RhlE [K11927; EC 5.6.2.7]
- rnr (MGMAQ_3329): ribonuclease R [K12573; EC 3.1.13.1]
- MGMAQ_1086: Putative cold shock protein, DEAD-box ATP-dependent RNA helicase [K05592; EC 5.6.2.7]
- recQ (MGMAQ_2414): ATP-dependent DNA helicase recQ [K03654; EC 5.6.2.4]
- rho (MGMAQ_3812): Transcription termination factor Rho [K03628]
- MGMAQ_1965: Putative hydrolase of the metallo-beta-lactamase superfamily [K12574; EC 3.1.-.-]
- dnaK (MGMAQ_3874): Chaperone protein dnaK [K04043]
- groL (MGMAQ_3214): 60 kDa chaperonin [K04077; EC 5.6.1.7]
- hfq (MGMAQ_1901): Protein hfq (Nif-regulating factor) [K03666]
- MGMAQ_1416: Conserved protein of unknown function [K22468; EC 2.7.4.34]
- MGMAQ_0749: conserved protein of unknown function, Polyphosphate kinase 2 domain [K22468; EC 2.7.4.34]
- MGMAQ_0770: Putative tRNA adenylyltransferase [K00970; EC 2.7.7.19]

The pathway described above: RNA degradation - Magnetospira sp. QH-2
KEGG pathway magq03018
Class: Genetic Information Processing > Folding, sorting and degradation

The correct processing, quality control and turnover of cellular RNA molecules are critical to many aspects in the expression of genetic information. In eukaryotes, two major pathways of mRNA decay exist and both pathways are initiated by poly(A) shortening of the mRNA. In the 5' to 3' pathway, this is followed by decapping which then permits the 5' to 3' exonucleolytic degradation of transcripts. In the 3' to 5' pathway, the exosome, a large multisubunit complex, plays a key role. The exosome exists in archaeal cells, too. In bacteria, endoribonuclease E, a key enzyme involved in RNA decay and processing, organizes a protein complex called degradosome. RNase E or R interacts with the phosphate-dependent exoribonuclease polynucleotide phosphorylase, DEAD-box helicases, and additional factors in the RNA-degrading complex.
